Organism: Prunus mume
Source: PlantRegMap
Method: promoter scan with the factor's binding motif, no further support

Genes with the motif in their promoter (207):
LOC103320193, LOC103329900, LOC103322255, LOC103337676, TRNAA-UGC, LOC103324973, LOC107881250, LOC103323383, LOC103342638, LOC103339868, LOC103337384, LOC107880692, LOC103344408, LOC103321325, LOC103322065, LOC107880086, LOC103336869, LOC103324442, LOC103323225, LOC103329034, LOC103333488, LOC107882016, LOC103322037, LOC103343050, LOC103330335,
LOC103335614, LOC103322722, LOC107881326, LOC103324484, LOC103328504, LOC103326096, LOC103333216, LOC103334479, LOC103331053, LOC103344530, LOC103319774, LOC103329467, LOC103327201, LOC103333217, LOC103327179, LOC107881760, LOC103325901, LOC103318628, LOC107881376, LOC103341442, LOC103337745, LOC103323012, LOC103334747, LOC103341114, LOC103320594,
LOC103340974, LOC103329654, TRNAL-CAA, LOC103343973, LOC103321051, LOC103327604, LOC103336241, LOC103322228, TRNAM-CAU, LOC103332948, LOC103333951, LOC103343015, LOC103332415, LOC103323239, LOC103339850, LOC103320080, LOC103334620, LOC103325373, LOC103330862, LOC103341997, LOC103319813, LOC103326430, LOC103325815, LOC107881189, LOC103337495,
LOC103321690, LOC103344625, LOC103335291, LOC103327056, LOC107880316, LOC103321914, LOC103336926, LOC103342334, LOC103321629, LOC103340479, LOC103340477, LOC103336581, LOC103340049, LOC103333912, LOC103343879, LOC103344506, LOC103342938, LOC103340664, LOC103326852, LOC103332533, LOC103336129, LOC103338622, LOC103332049, LOC103327319, LOC103336298,
LOC103330927, LOC103332029, LOC103326012, LOC107880386, LOC103329552, LOC103318829, LOC103333765, LOC103327629, LOC103344494, LOC107880309, LOC103323328, LOC103335767, LOC103339069, LOC103328782, LOC103330817, LOC103343873, LOC103335641, LOC103334884, LOC103320772, LOC107881082, LOC103331044, LOC103332267, LOC103328320, LOC103324785, LOC103320771,
LOC103337605, LOC103335087, LOC103322077, LOC103328891, LOC103336114, LOC107880076, LOC103331080, LOC107881122, LOC107881261, LOC103326683, LOC107881139, LOC103324123, LOC103319198, LOC103334597, LOC103337189, LOC103332551, LOC103321763, LOC103326053, LOC107881199, LOC103329996, LOC103337765, LOC103339804, LOC103330394, LOC103320487, LOC103339454,
LOC103329954, LOC103343761, LOC103329247, LOC103329053, LOC103325194, LOC103329212, LOC107880306, LOC107881092, LOC103327840, LOC103332103, LOC103339852, LOC103339526, LOC103332248, LOC103337379, LOC103344005, LOC103343169, LOC103323799, LOC103334834, LOC103327108, LOC107880245, LOC103337704, LOC103322874, LOC103334718, LOC103325570, LOC107881853,
LOC103318894, LOC103343647, LOC103337184, LOC103320619, LOC103337138, LOC103322603, LOC103329408, LOC103338225, LOC103325995, LOC103344172, LOC103321240, LOC103321548, LOC103326591, LOC103320692, LOC103326360, LOC103333913, LOC107880449, LOC103333081, LOC103339711, LOC103340206, LOC103342409, LOC103329160, LOC103342949, LOC103319503, LOC103339768,
LOC103328084, LOC103330952, LOC103320988, LOC103336589, LOC103326543, LOC103329494, LOC103343530

Regulon: LOC103320499 targets
Product: AP2-like ethylene-responsive transcription factor ANT
